A KEGG organism pathway
Organism: Corynebacterium imitans (Prokaryotes > Bacteria > Actinomycetota > Corynebacterium)
Projected from a reference pathway through KEGG orthologs, so not all of it need apply to this organism.
Only part of this genome's gene assignments is listed here.

## Reactions
  L-Leucine <=> 4-Methyl-2-oxopentanoate. L-Leucine + 2-Oxoglutarate <=> 4-Methyl-2-oxopentanoate + L-Glutamate (R01090, EC 2.6.1.42). Catalysed by branched-chain amino acid aminotransferase: CIMIT_08355.
  Enzyme N6-(dihydrolipoyl)lysine => Enzyme N6-(lipoyl)lysine. Enzyme N6-(dihydrolipoyl)lysine + NAD+ <=> Enzyme N6-(lipoyl)lysine + NADH + H+ (R07618, EC 1.8.1.4). Catalysed by dihydrolipoyl dehydrogenase: CIMIT_01195.
  Propanoyl-CoA => (S)-Methylmalonyl-CoA. ATP + Propanoyl-CoA + HCO3- <=> ADP + Orthophosphate + (S)-Methylmalonyl-CoA (R01859, EC 6.4.1.3). Catalysed by acetyl-CoA/propionyl-CoA/long-chain acyl-CoA carboxylase, biotin carboxylase, biotin carboxyl carrier protein: CIMIT_02570; propionyl-CoA/long-chain acyl-CoA carboxylase carboxyl transferase subunit: CIMIT_02610, CIMIT_02660; acyl-CoA carboxylase epsilon subunit: CIMIT_02605.
  Acetyl-CoA <=> Acetoacetyl-CoA. 2 Acetyl-CoA <=> CoA + Acetoacetyl-CoA (R00238, EC 2.3.1.9). Catalysed by acetyl-CoA C-acetyltransferase: CIMIT_11080.
  Acetoacetate <=> Acetoacetyl-CoA. Succinyl-CoA + Acetoacetate <=> Succinate + Acetoacetyl-CoA (R00410, EC 2.8.3.5). Catalysed by 3-oxoacid CoA-transferase subunit A: CIMIT_11070; 3-oxoacid CoA-transferase subunit B: CIMIT_11065.
  L-Valine <=> 3-Methyl-2-oxobutanoic acid. L-Valine + 2-Oxoglutarate <=> 3-Methyl-2-oxobutanoic acid + L-Glutamate (R01214, EC 2.6.1.42). Catalysed by branched-chain amino acid aminotransferase: CIMIT_08355.
  L-Isoleucine <=> (S)-3-Methyl-2-oxopentanoic acid. L-Isoleucine + 2-Oxoglutarate <=> (S)-3-Methyl-2-oxopentanoic acid + L-Glutamate (R02199, EC 2.6.1.42). Catalysed by branched-chain amino acid aminotransferase: CIMIT_08355.

The pathway described above: Valine, leucine and isoleucine degradation - Corynebacterium imitans
KEGG pathway cii00280
Class: Metabolism > Amino acid metabolism
